Protoporphyrin-IX biosynthesis in Fusarium langsethiae

Class: Porphyrin-containing compound metabolism. Proteins placed by automatic annotation (unreviewed entries).

Sub-pathway: 5-aminolevulinate from glycine
Step 1 of 1: 5-aminolevulinate synthase (EC 2.3.1.37). Genes: FLAG1_01735 (A0A0M9F3K5)
  succinyl-CoA + glycine + H(+) = 5-aminolevulinate + CO2 + CoA [RHEA:12921]

Sub-pathway: coproporphyrinogen-III from 5-aminolevulinate
Step 1 of 4: porphobilinogen synthase (EC 4.2.1.24). Genes: FLAG1_02960 (A0A0M9F196)
  2 5-aminolevulinate = porphobilinogen + 2 H2O + H(+) [RHEA:24064]
Step 2 of 4: hydroxymethylbilane synthase (EC 2.5.1.61). Genes: FLAG1_07031 (A0A0M9EUD1)
  4 porphobilinogen + H2O = hydroxymethylbilane + 4 NH4(+) [RHEA:13185]
Step 4 of 4: uroporphyrinogen decarboxylase (EC 4.1.1.37). Genes: FLAG1_01405 (A0A0M9F424)
  uroporphyrinogen III + 4 H(+) = coproporphyrinogen III + 4 CO2 [RHEA:19865]
  uroporphyrinogen I + 4 H(+) = coproporphyrinogen I + 4 CO2 [RHEA:31239]

Sub-pathway: protoporphyrin-IX from protoporphyrinogen-IX
Step 1 of 1: protoporphyrinogen oxidase (EC 1.3.3.4). Genes: FLAG1_04223 (A0A0N1J2X1)
  protoporphyrinogen IX + 3 O2 = protoporphyrin IX + 3 H2O2 [RHEA:25576]

Not placed at a step:
Other members. Genes: FLAG1_05117 (A0A0M9EXP2), FLAG1_07268 (A0A0N0DDL9), FLAG1_06706 (A0A0N0DDZ8)
